Organism: Homo sapiens
Evidence: text mining, prediction, high-throughput screens or automatic expansion of pathway diagrams; not curated as such by hand

Text-mined or predicted regulation:
- Transcription factors without a cited paper, each regulates transcription of [this gene product]: BACH1, CEBPA, CTCF, EGR1, ESR1, FOS, FOXA1, GATA3, HNF4A, RUNX1, STAT1, TFAP2C, ZNF263 [PAZAR, DoRothEA confidence D]; ESR2, NR2F1, ZNF92 [ReMap, DoRothEA confidence D]

Target: HTRA3
Identifier: P83110
Protein name: Serine protease HTRA3